Organism: Bremerella cremea. Proteins placed by automatic annotation (unreviewed entries).

Member: lipid IVA 3-deoxy-D-manno-octulosonic acid transferase (EC 2.4.99.12). Genes: DTL42_11485 (A0A368KQK3)
  lipid IVA (E. coli) + CMP-3-deoxy-beta-D-manno-octulosonate = alpha-Kdo-(2->6)-lipid IVA (E. coli) + CMP + H(+) [RHEA:28066]

Pathway: LPS core biosynthesis (bacterial outer membrane biogenesis) in Bremerella cremea.
